Pathway: Fructose and mannose metabolism - Eubacterium maltosivorans
KEGG pathway emt00051
Organism: Eubacterium maltosivorans (Prokaryotes > Bacteria > Clostridia > Eubacterium)
Projected from a reference pathway through KEGG orthologs, so not all of it need apply to this organism.
Class: Metabolism > Carbohydrate metabolism

## Reactions
* D-Fructose 6-phosphate => D-Fructose 1,6-bisphosphate. ATP + D-Fructose 6-phosphate <=> ADP + D-Fructose 1,6-bisphosphate (R00756, EC 2.7.1.11). Catalysed by 6-phosphofructokinase 1: pfkA (CPZ25_007785).
* D-Fructose 1,6-bisphosphate => D-Fructose 6-phosphate. D-Fructose 1,6-bisphosphate + H2O <=> D-Fructose 6-phosphate + Orthophosphate (R00762, EC 3.1.3.11). Catalysed by fructose-1,6-bisphosphatase III: CPZ25_014295.
* D-Fructose 1,6-bisphosphate <=> D-Glyceraldehyde 3-phosphate. D-Fructose 1,6-bisphosphate <=> Glycerone phosphate + D-Glyceraldehyde 3-phosphate (R01068, EC 4.1.2.13). Catalysed by fructose-bisphosphate aldolase, class I: CPZ25_019360; fructose-bisphosphate aldolase, class II: fba (CPZ25_007295), CPZ25_010070, fba (CPZ25_016765), CPZ25_020330.
* D-Glyceraldehyde 3-phosphate <=> Glycerone phosphate (R01015, EC 5.3.1.1). Catalysed by triosephosphate isomerase (TIM): CPZ25_004705, CPZ25_012840, CPZ25_016415.
* D-Fructose 1-phosphate <=> Glycerone phosphate + D-Glyceraldehyde (R02568, EC 4.1.2.13). Catalysed by fructose-bisphosphate aldolase, class I: CPZ25_019360; fructose-bisphosphate aldolase, class II: fba, CPZ25_010070, CPZ25_020330.
* D-Fructose 1-phosphate => D-Fructose 1,6-bisphosphate. ATP + D-Fructose 1-phosphate <=> ADP + D-Fructose 1,6-bisphosphate (R13203, EC 2.7.1.56). Catalysed by 1-phosphofructokinase: pfkB (CPZ25_008760).
* D-Fructose => D-Fructose 1-phosphate. Protein N(pi)-phospho-L-histidine + D-Fructose <=> Protein histidine + D-Fructose 1-phosphate (R03232, EC 2.7.1.202). Catalysed by fructose PTS system EIIBC or EIIC component: CPZ25_008755.
* D-Sorbitol <=> D-Fructose. D-Sorbitol + NAD+ <=> D-Fructose + NADH + H+ (R00875, EC 1.1.1.14). Catalysed by L-iditol 2-dehydrogenase: CPZ25_001450, CPZ25_007355, CPZ25_011375, CPZ25_013455, CPZ25_013495, CPZ25_013500.
* D-Sorbitol => Sorbitol 6-phosphate. Protein N(pi)-phospho-L-histidine + D-Sorbitol <=> Protein histidine + Sorbitol 6-phosphate (R05820, EC 2.7.1.198). Catalysed by glucitol/sorbitol PTS system EIIA component: CPZ25_004680, CPZ25_014130; glucitol/sorbitol PTS system EIIB component: CPZ25_004685, CPZ25_014125; glucitol/sorbitol PTS system EIIC component: CPZ25_004690, CPZ25_014120.
* L-Fuculose 1-phosphate => (S)-Lactaldehyde + Glycerone phosphate. L-Fuculose 1-phosphate <=> Glycerone phosphate + (S)-Lactaldehyde (R02262, EC 4.1.2.17). Catalysed by L-fuculose-phosphate aldolase: CPZ25_015165, CPZ25_015170.
* D-Allose 6-phosphate <=> D-Allulose 6-phosphate (R09030, EC 5.3.1.6). Catalysed by ribose 5-phosphate isomerase B: rpiB (CPZ25_010920), CPZ25_014535.

## Compounds on the reference map, across all species
D-Fructose 6-phosphate; D-Fructose; GDP-mannose; Glycerone phosphate; D-Glyceraldehyde 3-phosphate; D-Mannose; (S)-Lactate; L-Sorbose; alpha-D-Glucose; D-Mannose 6-phosphate; GDP-L-fucose; D-Fructose 1,6-bisphosphate; Mannitol; (S)-Lactaldehyde; Mannan; L-Rhamnose; D-Glyceraldehyde; D-Mannose 1-phosphate; D-Mannitol 1-phosphate; beta-D-Fructose 2,6-bisphosphate; D-Sorbitol; L-Rhamnulose; GDP-D-mannuronate; L-Fucose; D-Fructose 1-phosphate; Sorbitol 6-phosphate; L-Fuculose 1-phosphate; L-Rhamnulose 1-phosphate; GDP-4-dehydro-6-deoxy-D-mannose; Fructan; D-Allose; L-Fuconate; L-Fuculose; (Alginate)n; L-Rhamnonate; L-Rhamnofuranose; 1,4-beta-D-Mannan; Sorbose 1-phosphate; D-Allose 6-phosphate; GDP-6-deoxy-D-talose; L-Fucose 1-phosphate; L-Rhamnono-1,4-lactone; GDP-6-deoxy-D-mannose; beta-D-Fructose 2-phosphate; 2-Dehydro-3-deoxy-L-fuconate; 2-Dehydro-3-deoxy-L-rhamnonate; (beta-D-Mannuronate)n; Oligouronide with 4-deoxy-alpha-L-erythro-hex-4-enopyranuronosyl group; ADP-mannose; 2-(alpha-D-Mannosyl)-3-phosphoglycerate; 2-O-(alpha-D-Mannosyl)-D-glycerate; L-Fucono-1,5-lactone; D-Allulose 6-phosphate; 2,4-Diketo-3-deoxy-L-fuconate; beta-L-Fucopyranose

## Related pathways
* Glycolysis / Gluconeogenesis; Galactose metabolism; Ascorbate and aldarate metabolism; Amino sugar and nucleotide sugar metabolism; Pyruvate metabolism
